One subsystem of EMBL GEMs Gemella bergeriae ATCC 700627, a genome-scale metabolic model of Gemella bergeriae ATCC 700627: 4 reactions and 4 genes.
The model file names no subsystems; reactions are grouped by the subsystem or pathway that their identifiers have in BiGG, VMH, KEGG or MetaCyc, so a group may be only a fragment of its pathway.

1. Adenylate kinase (Inorganic triphosphate), EC 2.7.4.3
   AMP + Inorganic triphosphate ⇌ ADP + Diphosphate  (cytosol)
   Genes: WP_040461256.1

2. CMP deaminase, EC 3.5.4.12
   CMP + H+ + H2O → Ammonium + UMP  (cytosol)
   Genes: WP_021752798.1

3. CTP synthase  NH3, EC 6.3.4.2
   ATP + Ammonium + UTP → ADP + CTP + 2 H+ + Phosphate  (cytosol)
   Genes: WP_021752719.1

4. 5-Methylcytosine aminohydrolase, EC 3.5.4.1
   H+ + H2O + 5-Methylcytosine ⇌ Ammonium + Thymine  (cytosol)
   Genes: WP_040460938.1

Genes: WP_040461256.1, WP_021752798.1, WP_021752719.1, WP_040460938.1

Subsystem: Nucleotide Metabolism